A KEGG organism pathway
Organism: Corynebacterium qintianiae (Prokaryotes > Bacteria > Actinomycetota > Corynebacterium)
Projected from a reference pathway through KEGG orthologs, so not all of it need apply to this organism.

Genes:
* nth (G7Y29_00780): endonuclease III [K10773; EC 3.2.2.-, 4.2.99.18]
* G7Y29_04860: uracil-DNA glycosylase [K03648; EC 3.2.2.27]
* G7Y29_09125: A/G-specific adenine glycosylase [K03575; EC 3.2.2.31]
* G7Y29_03395: DNA-3-methyladenine glycosylase [K03652; EC 3.2.2.21]
* mutM (G7Y29_06955): bifunctional DNA-formamidopyrimidine glycosylase/DNA-(apurinic or apyrimidinic site) lyase [K10563; EC 3.2.2.23, 4.2.99.18]
* G7Y29_10390: Fpg/Nei family DNA glycosylase [K10563; EC 3.2.2.23, 4.2.99.18]
* G7Y29_03115: Fpg/Nei family DNA glycosylase [K05522; EC 3.2.2.-, 4.2.99.18]
* G7Y29_03285: DNA-3-methyladenine glycosylase I [K01246; EC 3.2.2.20]
* G7Y29_04495: mismatch-specific DNA-glycosylase [K03649; EC 3.2.2.28]
* G7Y29_09410: exodeoxyribonuclease III [K01142; EC 3.1.11.2]
* G7Y29_02105: endonuclease/exonuclease/phosphatase family protein [K01142; EC 3.1.11.2]
* polA (G7Y29_04925): DNA polymerase I [K02335; EC 2.7.7.7]
* ligA (G7Y29_04445): NAD-dependent DNA ligase LigA [K01972; EC 6.5.1.2]

This pathway is Base excision repair - Corynebacterium qintianiae.
KEGG pathway cqn03410
Class: Genetic Information Processing > Replication and repair
